IMP biosynthesis via salvage pathway in Paenimyroides ummariense

Class: Purine metabolism. Proteins placed by automatic annotation (unreviewed entries).

Sub-pathway: IMP from hypoxanthine
Step 1 of 1: hypoxanthine phosphoribosyltransferase (EC 2.4.2.8). Genes: SAMN05421741_109116 (A0A1I5BA39)
  IMP + diphosphate = hypoxanthine + 5-phospho-alpha-D-ribose 1-diphosphate [RHEA:17973]
  GMP + diphosphate = guanine + 5-phospho-alpha-D-ribose 1-diphosphate [RHEA:25424]
